One subsystem of 83262.18 (emmamglass/ProbioticsAndWomensHealth), a genome-scale metabolic model of Mycobacteroides immunogenum: 3 reactions and 7 genes.
The model file names no subsystems; reactions are grouped by the subsystem or pathway that their identifiers have in BiGG, VMH, KEGG or MetaCyc, so a group may be only a fragment of its pathway.
Gene identifiers with a prefix, such as ami:Amir_3182, appear to be sequence matches in KEGG and can belong to other species.

1. S-adenosyl-L-methionine:N-demethylansamitocin-P-3 N-methyltransferase, EC 2.1.1.-
   N-demethyl-AP-3 + S-Adenosyl-L-methionine <=> C15003P3 + S-Adenosyl-homocysteine + H+  (cytosol)
   Genes: ami:Amir_3182 or apre:CNX65_16190

2. 1-deoxy-1-imino-D-erythrose 4-phosphate synthase, EC 2.2.1.1
   Aminofructose 6-phosphate + ribose-5-phosphate <=> Iminoerythrose 4-phosphate + Sedoheptulose7-phosphate  (cytosol)
   Genes: apv:Apar_0129 or miz:BAB75_15505 or miz:BAB75_15500 or miz:BAB75_14935

3. R09854
   Isobutyryl-CoA + N-desmethyl-4,5-desepoxy-maytansinol <=> N-demethyl--4,5-desepoxy-ansamitocin P-3 + CoA  (cytosol)
   Genes: apre:CNX65_16235

Genes: ami:Amir_3182, apre:CNX65_16190, apv:Apar_0129, miz:BAB75_15505, miz:BAB75_15500, miz:BAB75_14935, apre:CNX65_16235

Subsystem: Biosynthesis of ansamycins